(R)-pantothenate biosynthesis in Aquella oligotrophica

Class: Cofactor biosynthesis. Proteins placed by automatic annotation (unreviewed entries).

Sub-pathway: (R)-pantoate from 3-methyl-2-oxobutanoate
Step 1 of 2: 3-methyl-2-oxobutanoate hydroxymethyltransferase (EC 2.1.2.11). Genes: panB (CUN60_07350, A0A2I7N6P1)
  (6R)-5,10-methylene-5,6,7,8-tetrahydrofolate + 3-methyl-2-oxobutanoate + H2O = 2-dehydropantoate + (6S)-5,6,7,8-tetrahydrofolate [RHEA:11824]

Sub-pathway: (R)-pantothenate from (R)-pantoate and beta-alanine
Step 1 of 1: pantoate--beta-alanine ligase (AMP-forming) (EC 6.3.2.1). Genes: panC (CUN60_07355, A0A2I7N7D8)
  (R)-pantoate + beta-alanine + ATP = (R)-pantothenate + AMP + diphosphate + H(+) [RHEA:10912]
